DNA damage response > homologous recombination repair (HR) > DNA resection MRE11-RAD50-NBS1 (MRN) complex
Hordeum vulgare, MapMan bin assignment (PLAZA 5.0)

Identifier: 14.3.3
Parent bin: DNA damage response > homologous recombination repair (HR)
Child terms with annotated genes: DNA damage response > homologous recombination repair (HR) > DNA resection MRE11-RAD50-NBS1 (MRN) complex > component MRE11 (2); DNA damage response > homologous recombination repair (HR) > DNA resection MRE11-RAD50-NBS1 (MRN) complex > component RAD50 (1); DNA damage response > homologous recombination repair (HR) > DNA resection MRE11-RAD50-NBS1 (MRN) complex > component NBS1 (1)

DNA damage response > homologous recombination repair (HR) > DNA resection MRE11-RAD50-NBS1 (MRN) complex > component MRE11 (2):
Horvu_MOREX_2H01G724800, Horvu_MOREX_7H01G497200

DNA damage response > homologous recombination repair (HR) > DNA resection MRE11-RAD50-NBS1 (MRN) complex > component RAD50 (1):
Horvu_MOREX_5H01G129300

DNA damage response > homologous recombination repair (HR) > DNA resection MRE11-RAD50-NBS1 (MRN) complex > component NBS1 (1):
Horvu_MOREX_1H01G271100
